Organism: Cafeteria roenbergensis. Proteins placed by automatic annotation (unreviewed entries).

Member: glycine hydroxymethyltransferase (EC 2.1.2.1). Genes: FNF29_05756 (A0A5A8CA14), FNF29_00596 (A0A5A8DGJ8)
  (6R)-5,10-methylene-5,6,7,8-tetrahydrofolate + glycine + H2O = (6S)-5,6,7,8-tetrahydrofolate + L-serine [RHEA:15481]
Other members. Genes: FNF29_04982 (A0A5A8CD90), FNF29_04540 (A0A5A8CF32), FNF29_03406 (A0A5A8CK88), FNF29_02453 (A0A5A8EG81)

Pathway: tetrahydrofolate interconversion (one-carbon metabolism) in Cafeteria roenbergensis.
